EMBL GEMs Arthrobacter woluwensis DSM 10495: TCA cycle
Organism: Arthrobacter woluwensis DSM 10495
3 reactions and 4 genes.
The model file names no subsystems; reactions are grouped by the subsystem or pathway that their identifiers have in BiGG, VMH, KEGG or MetaCyc, so a group may be only a fragment of its pathway.

- ATP + Bicarbonate + Pyruvate → ADP + H+ + Oxaloacetate + Phosphate in the cytosol. Pyruvate carboxylase (EC 6.4.1.1), encoded by WP_066215532.1 or WP_082724066.1.
- NAD+ + Dihydrolipoamide → H+ + NADH + Lipoamide in the cytosol. Pyruvate dehydrogenase (dihydrolipoamide dehydrogenase) reversible (EC 1.8.1.4), encoded by WP_066213757.1 and WP_066216877.1.
- 2-Oxoglutarate + H+ + Lipoamide ⇌ CO2 + S Succinyldihydrolipoamide in the cytosol. Oxoglutarate dehydrogenase (lipoamide) (EC 1.2.4.2), no gene assigned.